Organism: Chondrus crispus
Source: MapMan bin assignment (Mercator4 X4, Ensembl Plants 39)

Genes assigned to this bin (1):
- CHC_T00003771001 (hypothetical protein)

MapMan bin: Vesicle trafficking > SNARE target membrane recognition and fusion complexes > maintenance and regulation > VPS45 regulator protein
Identifier: 22.8.7.1
Parent bin: Vesicle trafficking > SNARE target membrane recognition and fusion complexes > maintenance and regulation
